Ribosome 50S subunit in Cyanobium gracile PCC 6307

Genome GCF_000316515.1 (Cyanobacteriota); 31 of 33 orthologous groups present.

- RplA, Ribosomal protein L1 (COG0081): CYAGR_RS12935 (WP_015110281.1, 235 aa)
- RplB, Ribosomal protein L2 (COG0090): CYAGR_RS08545 (WP_015109403.1, 287 aa)
- RplC, Ribosomal protein L3 (COG0087): CYAGR_RS08530 (WP_015109400.1, 215 aa)
- RplD, Ribosomal protein L4 (COG0088): CYAGR_RS08535 (WP_015109401.1, 211 aa)
- RplE, Ribosomal protein L5 (COG0094): CYAGR_RS08590 (WP_015109412.1, 179 aa)
- RplF, Ribosomal protein L6P/L9E (COG0097): CYAGR_RS08600 (WP_015109414.1, 179 aa)
- RplI, Ribosomal protein L9 (COG0359): CYAGR_RS12705 (WP_015110235.1, 153 aa)
- RplJ, Ribosomal protein L10 (COG0244): CYAGR_RS12945 (WP_015110283.1, 175 aa)
- RplK, Ribosomal protein L11 (COG0080): CYAGR_RS12930 (WP_015110280.1, 141 aa)
- RplL, Ribosomal protein L7/L12 (COG0222): CYAGR_RS12950 (WP_015110284.1, 128 aa)
- RplM, Ribosomal protein L13 (COG0102): CYAGR_RS08660 (WP_015109425.1, 150 aa)
- RplN, Ribosomal protein L14 (COG0093): CYAGR_RS08580 (WP_015109410.1, 121 aa)
- RplO, Ribosomal protein L15 (COG0200): CYAGR_RS08615 (WP_015109417.1, 151 aa)
- RplP, Ribosomal protein L16/L10AE (COG0197): CYAGR_RS08565 (WP_015109407.1, 152 aa)
- RplQ, Ribosomal protein L17 (COG0203): CYAGR_RS08650 (WP_015109423.1, 116 aa)
- RplR, Ribosomal protein L18 (COG0256): CYAGR_RS08605 (WP_015109415.1, 121 aa)
- RplS, Ribosomal protein L19 (COG0335): CYAGR_RS19055 (WP_015108747.1, 175 aa)
- RplT, Ribosomal protein L20 (COG0292): CYAGR_RS10825 (WP_015109852.1, 115 aa)
- RplU, Ribosomal protein L21 (COG0261): CYAGR_RS14725 (WP_015110638.1, 130 aa)
- RplV, Ribosomal protein L22 (COG0091): CYAGR_RS08555 (WP_015109405.1, 119 aa)
- RplW, Ribosomal protein L23 (COG0089): CYAGR_RS08540 (WP_015109402.1, 100 aa)
- RplX, Ribosomal protein L24 (COG0198): CYAGR_RS08585 (WP_015109411.1, 118 aa)
- RpmA, Ribosomal protein L27 (COG0211): CYAGR_RS14730 (WP_015110639.1, 88 aa)
- RpmB, Ribosomal protein L28 (COG0227): CYAGR_RS02870 (WP_015108262.1, 78 aa)
- RpmC, Ribosomal protein L29 (COG0255): CYAGR_RS08570 (WP_015109408.1, 70 aa)
- RpmE, Ribosomal protein L31 (COG0254): CYAGR_RS08670 (WP_015109427.1, 98 aa)
- RpmF, Ribosomal protein L32 (COG0333): CYAGR_RS03355 (WP_015108361.1, 60 aa)
- RpmG, Ribosomal protein L33 (COG0267): CYAGR_RS02530 (WP_015108195.1, 64 aa)
- RpmH, Ribosomal protein L34 (COG0230): CYAGR_RS06180 (WP_015108935.1, 45 aa)
- RpmI, Ribosomal protein L35 (COG0291): CYAGR_RS10820 (WP_015109851.1, 66 aa)
- RpmJ, Ribosomal protein L36 (COG0257): CYAGR_RS08630 (WP_006173336.1, 37 aa)
Not found in this genome: RplY (COG1825), RpmD (COG1841)
